A KEGG organism pathway
Organism: Caloenas nicobarica (Nicobar pigeon) (Eukaryotes > Animals > Birds > other Neoaves)
Derived from the reference map by orthology, which does not show that the pathway is active here.
Only part of this genome's gene assignments is listed here.

Genes:
HSPA8 (135998733): heat shock 70kDa protein 1/6/8 [K03283]
SNW1 (135988941): SNW domain-containing protein 1 [K06063]
PPIE (135997827): peptidyl-prolyl isomerase E (cyclophilin E) [K09564; EC 5.2.1.8]
PPIH (135997545): peptidyl-prolyl isomerase H (cyclophilin H) [K09567; EC 5.2.1.8]
PRPF19 (135989410): pre-mRNA-processing factor 19 [K10599; EC 2.3.2.27]
SNRPB (135994638): small nuclear ribonucleoprotein B and B' [K11086]
SNRPD1 (135985137): small nuclear ribonucleoprotein D1 [K11087]
SNRPD3 (135995287): small nuclear ribonucleoprotein D3 [K11088]
SNRPA (136001136): U1 small nuclear ribonucleoprotein A [K11091]
136002834: U1 small nuclear ribonucleoprotein A [K11091]
SNRPA1 (135992720): U2 small nuclear ribonucleoprotein A' [K11092]
SNRNP70 (136002803): U1 small nuclear ribonucleoprotein 70kDa [K11093]
SNRPB2 (135987581): U2 small nuclear ribonucleoprotein B'' [K11094]
SNRPC (135997132): U1 small nuclear ribonucleoprotein C [K11095]
SNRPD2 (136001123): small nuclear ribonucleoprotein D2 [K11096]
SNRPE (135997149): small nuclear ribonucleoprotein E [K11097]
SNRPF (136001845): small nuclear ribonucleoprotein F [K11098]
SART1 (136000325): U4/U6.U5 tri-snRNP-associated protein 1 [K11984]
LSM2 (136000847): U6 snRNA-associated Sm-like protein LSm2 [K12621]
LSM3 (135993123): U6 snRNA-associated Sm-like protein LSm3 [K12622]
LSM4 (135998994): U6 snRNA-associated Sm-like protein LSm4 [K12623]
LSM5 (135985643): U6 snRNA-associated Sm-like protein LSm5 [K12624]
LSM6 (135988576): U6 snRNA-associated Sm-like protein LSm6 [K12625]
LSM7 (135999089): U6 snRNA-associated Sm-like protein LSm7 [K12626]
LSM8 (135995021): U6 snRNA-associated Sm-like protein LSm8 [K12627]
PRPF4 (135996556): U4/U6 small nuclear ribonucleoprotein PRP4 [K12662]
PPIL1 (135996944): peptidyl-prolyl cis-trans isomerase-like 1 [K12733; EC 5.2.1.8]
HNRNPA3 (135990058): heterogeneous nuclear ribonucleoprotein A1/A3 [K12741]
HNRNPA1 (136000527): heterogeneous nuclear ribonucleoprotein A1/A3 [K12741]
DDX46 (135993728): ATP-dependent RNA helicase DDX46/PRP5 [K12811; EC 5.6.2.7]
136000818: ATP-dependent RNA helicase UAP56/SUB2 [K12812; EC 5.6.2.7]
DHX16 (136000860): pre-mRNA-splicing factor ATP-dependent RNA helicase DHX16 [K12813; EC 5.6.2.6]
DHX38 (135991899): pre-mRNA-splicing factor ATP-dependent RNA helicase DHX38/PRP16 [K12815; EC 5.6.2.6]
CDC40 (135987106): pre-mRNA-processing factor 17 [K12816]
PRPF18 (135997321): pre-mRNA-splicing factor 18 [K12817]
DHX8 (135997965): ATP-dependent RNA helicase DHX8/PRP22 [K12818; EC 5.6.2.6]
DHX15 (135987918): pre-mRNA-splicing factor ATP-dependent RNA helicase DHX15/PRP43 [K12820; EC 5.6.2.6]
PRPF40A (135990090): pre-mRNA-processing factor 40 [K12821]
RBM25 (135989235): RNA-binding protein 25 [K12822]
DDX5 (135996130): ATP-dependent RNA helicase DDX5/DBP2 [K12823; EC 5.6.2.7]
TCERG1 (135993784): transcription elongation regulator 1 [K12824]
SF3A1 (135995358): splicing factor 3A subunit 1 [K12825]
SF3A2 (135999157): splicing factor 3A subunit 2 [K12826]
SF3A3 (135997741): splicing factor 3A subunit 3 [K12827]
SF3B1 (135990217): splicing factor 3B subunit 1 [K12828]
SF3B2 (136002835): splicing factor 3B subunit 2 [K12829]
SF3B3 (135992019): splicing factor 3B subunit 3 [K12830]
SF3B4 (136000030): splicing factor 3B subunit 4 [K12831]
SF3B5 (135987294): splicing factor 3B subunit 5 [K12832]
SF3B6 (135987278): pre-mRNA branch site protein p14 [K12833]
PHF5A (135984576): PHD finger-like domain-containing protein 5A [K12834]
DDX42 (135998163): ATP-dependent RNA helicase DDX42 [K12835; EC 5.6.2.7]
U2AF1 (135991058): splicing factor U2AF 35 kDa subunit [K12836]
U2AF2 (136002814): splicing factor U2AF 65 kDa subunit [K12837]
SMNDC1 (135990799): survival of motor neuron-related-splicing factor 30 [K12839]
RBM17 (135991757): splicing factor 45 [K12840]
CHERP (135998977): calcium homeostasis endoplasmic reticulum protein [K12841]
U2SURP (135991422): U2-associated protein SR140 [K12842]
PRPF3 (135999983): U4/U6 small nuclear ribonucleoprotein PRP3 [K12843]
136002709: U4/U6 small nuclear ribonucleoprotein PRP31 [K12844]
PRPF31 (136002780): U4/U6 small nuclear ribonucleoprotein PRP31 [K12844]
SNU13 (135997608): U4/U6 small nuclear ribonucleoprotein SNU13 [K12845]
SNRNP27 (135998555): U4/U6.U5 tri-snRNP-associated protein 3 [K12846]
USP39 (135998410): U4/U6.U5 tri-snRNP-associated protein 2 [K12847]
ZMAT2 (135993936): U4/U6.U5 tri-snRNP component SNU23 [K12848]
PRPF38A (136001373): pre-mRNA-splicing factor 38A [K12849]
PRPF38B (136002451): pre-mRNA-splicing factor 38B [K12850]
EFTUD2 (135997933): 116 kDa U5 small nuclear ribonucleoprotein component [K12852]
SNRNP200 (135998421): pre-mRNA-splicing helicase BRR2 [K12854; EC 5.6.2.6]
PRPF6 (135994826): pre-mRNA-processing factor 6 [K12855]
PRPF8 (135995566): pre-mRNA-processing factor 8 [K12856]
SNRNP40 (135997761): Prp8 binding protein [K12857]
DDX23 (136000486): ATP-dependent RNA helicase DDX23/PRP28 [K12858; EC 5.6.2.7]
TXNL4A (135985777): U5 snRNP protein, DIM1 family [K12859]
CDC5L (135986792): pre-mRNA-splicing factor CDC5/CEF1 [K12860]
BCAS2 (135996987): pre-mRNA-splicing factor SPF27 [K12861]
PLRG1 (135988013): pleiotropic regulator 1 [K12862]
CWC15 (135992713): protein CWC15 [K12863]
CTNNBL1 (135994764): beta-catenin-like protein 1 [K12864]
PQBP1 (135999755): polyglutamine-binding protein 1 [K12865]
WBP11 (135990044): WW domain-binding protein 11 [K12866]
XAB2 (136000916): pre-mRNA-splicing factor SYF1 [K12867]
CRNKL1 (135986754): crooked neck [K12869]
ISY1 (135993026): pre-mRNA-splicing factor ISY1 [K12870]
CCDC12 (135984804): coiled-coil domain-containing protein 12 [K12871]
RBM22 (135993943): pre-mRNA-splicing factor RBM22/SLT11 [K12872]
BUD31 (135994282): bud site selection protein 31 [K12873]
AQR (135989384): intron-binding protein aquarius [K12874]
ACIN1 (135999457): apoptotic chromatin condensation inducer in the nucleus [K12875]
RBM8A (136000017): RNA-binding protein 8A [K12876]
MAGOH (136001985): protein mago nashi [K12877]
THOC1 (135985156): THO complex subunit 1 [K12878]
THOC2 (135993362): THO complex subunit 2 [K12879]
THOC3 (135993840): THO complex subunit 3 [K12880]
ALYREF (135996172): THO complex subunit 4 [K12881]
NCBP1 (136002038): nuclear cap-binding protein subunit 1 [K12882]
NCBP2 (135991399): nuclear cap-binding protein subunit 2 [K12883]
135993494: nuclear cap-binding protein subunit 2 [K12883]
HNRNPC (135999454): heterogeneous nuclear ribonucleoprotein C1/C2 [K12884]
RBMX (135993407): heterogeneous nuclear ribonucleoprotein G [K12885]
HNRNPK (136002379): heterogeneous nuclear ribonucleoprotein K [K12886]
135999035: heterogeneous nuclear ribonucleoprotein M [K12887]
SRSF1 (135995810): serine/arginine-rich splicing factor 1 [K12890]
SRSF2 (135995914): serine/arginine-rich splicing factor 2/8 [K12891]
SRSF3 (135997050): serine/arginine-rich splicing factor 3 [K12892]
135989241: serine/arginine-rich splicing factor 4/5/6 [K12893]
SRSF5 (135989923): serine/arginine-rich splicing factor 4/5/6 [K12893]
SRSF6 (135994775): serine/arginine-rich splicing factor 4/5/6 [K12893]
SRSF4 (135997745): serine/arginine-rich splicing factor 4/5/6 [K12893]
SRSF7 (135987038): serine/arginine-rich splicing factor 7 [K12896]
135987634: serine/arginine-rich splicing factor 7 [K12896]
TRA2A (135985119): transformer-2 protein [K12897]
TRA2B (135991658): transformer-2 protein [K12897]
EIF4A3 (135986645): ATP-dependent RNA helicase [K13025; EC 5.6.2.7]
SF1 (136002887): splicing factor 1 [K13095]
FUS (136001208): RNA-binding protein FUS [K13098]
GPKOW (135999759): G patch domain and KOW motifs-containing protein [K13101]
BUD13 (135998793): pre-mRNA-splicing factor CWC26 [K13106]
RBMX2 (135993672): RNA-binding motif protein, X-linked 2 [K13107]
SNIP1 (135997758): smad nuclear-interacting protein 1 [K13108]
THOC5 (135995164): THO complex subunit 5 [K13174]
THOC6 (136001220): THO complex subunit 6 [K13175]
THOC7 (135992948): THO complex subunit 7 [K13176]
135984613: U2 spliceosomal RNA [K14277]
135984633: U2 spliceosomal RNA [K14277]
CASC3 (135998151): protein CASC3 [K14323]
CWC25 (135998031): pre-mRNA-splicing factor CWC25 [K28450]
YJU2 (135999102): splicing factor YJU2 [K28527]

Name of this pathway: Spliceosome - Caloenas nicobarica (Nicobar pigeon)
KEGG pathway cnic03040
Class: Genetic Information Processing > Transcription

After transcription, eukaryotic mRNA precursors contain protein-coding exons and noncoding introns. In the following splicing, introns are excised and exons are joined by a macromolecular complex, the spliceosome. The standard spliceosome is made up of five small nuclear ribonucleoproteins (snRNPs), U1, U2, U4, U5, and U6 snRNPs, and several spliceosome-associated proteins (SAPs). Spliceosomes are not a simple stable complex, but a dynamic family of particles that assemble on the mRNA precursor and help fold it into a conformation that allows transesterification to proceed. Various spliceosome forms (e.g. A-, B- and C-complexes) have been identified.
